MapMan bin: Cell wall organisation > sporopollenin > biosynthesis > tetraketide alpha-pyrone reductase (TKPR)
Species: Oryza sativa Japonica Group
Database: MapMan bin assignment (MapMan store resource 541)
Identifier: 21.8.1.6
Parent bin: Cell wall organisation > sporopollenin > biosynthesis

Genes assigned to this bin (2):
- LOC4325988 (tetraketide alpha-pyrone reductase 2)
- LOC4346033 (tetraketide alpha-pyrone reductase 1)
